Methionine Metabolism in Streptococcus himalayensis HTS2
Subsystem of EMBL GEMs Streptococcus himalayensis HTS2, a genome-scale metabolic model of Streptococcus himalayensis HTS2. It holds 24 reactions and 12 genes.
The model file names no subsystems; reactions are grouped by the subsystem or pathway that their identifiers have in BiGG, VMH, KEGG or MetaCyc, so a group may be only a fragment of its pathway.

1. Homoserine O trans acetylase, EC 2.3.1.31
   Acetyl-CoA + L-Homoserine <=> CoA + O Acetyl L homoserine  (cytosol)
   Genes: WP_068992250.1 or WP_068994334.1

2. O acetylhomoserine  thiol  lyase, EC 2.5.1.49
   Hydrogen sulfide + O Acetyl L homoserine => Acetate + H+ + L-Homocysteine  (cytosol)
   Genes: WP_068994334.1

3. Homocysteine S-methyltransferase, EC 2.1.1.10
   S-Adenosyl-L-methionine + L-Homocysteine => S-Adenosyl-L-homocysteine + H+ + L-Methionine  (cytosol)
   Genes: WP_068993501.1

4. S-adenosylhomocysteine nucleosidase, EC 3.2.2.9
   S-Adenosyl-L-homocysteine + H2O => Adenine + S-Ribosyl-L-homocysteine  (cytosol)
   Genes: WP_068993438.1

5. S-ribosylhomocysteine cleavage enzyme, EC 4.4.1.21
   S-Ribosyl-L-homocysteine => 4,5-dihydroxy-2,3-pentanedione + L-Homocysteine  (cytosol)
   Genes: WP_068991122.1

6. 4,5-dihydroxy-2,3-pentanedione cyclization (spontaneous)
   4,5-dihydroxy-2,3-pentanedione => (2R,4S)-2-methyl-2,4-dihydroxydihydrofuran-3-one  (cytosol)
   Genes: none (spontaneous)

7. (2R,4S)-2-methyl-2,3,3,4-tetrahydroxytetrahydrofuran synthesis (spontaneous)
   H2O + (2R,4S)-2-methyl-2,4-dihydroxydihydrofuran-3-one => (2R,4S)-2-methyl-2,3,3,4-tetrahydroxytetrahydrofuran  (cytosol)
   Genes: none (spontaneous)

8. Homocysteine Methyltransferase, EC 2.1.1.10
   L-Homocysteine + S-Methyl-L-methionine => H+ + 2 L-Methionine  (cytosol)
   Genes: WP_068993501.1

9. Methionine adenosyltransferase, EC 2.5.1.6
   ATP + H2O + L-Methionine => S-Adenosyl-L-methionine + Phosphate + Diphosphate  (cytosol)
   Genes: WP_068993208.1 or WP_068993599.1

10. Cytosine 5 methyltransferase, EC 2.1.1.37
   S-Adenosyl-L-methionine + Cytosine <=> S-Adenosyl-L-homocysteine + H+ + 5-Methylcytosine  (cytosol)
   Genes: WP_068993319.1

11. Methionine g lyase, EC 4.4.1.11
   H2O + L-Methionine => 2-Oxobutanoate + Ammonium + Methanethiol  (cytosol)

12. Methionine oxidation (spontaneous)
   Hydrogen peroxide + L-Methionine => H2O + L-Methionine Sulfoxide  (cytosol)
   Genes: none (spontaneous)

13. L-methionine-S-oxide reductase, EC 1.8.4.14
   L-Methionine Sulfoxide + Reduced thioredoxin => H2O + L-Methionine + Oxidized thioredoxin  (cytosol)
   Genes: WP_068993846.1

14. Methionine oxidation 2 (spontaneous)
   Hydrogen peroxide + L-Methionine => H2O + L-methionine-R-sulfoxide  (cytosol)
   Genes: none (spontaneous)

15. L-methionine-R-sulfoxide reductase, EC 1.8.4.14
   L-methionine-R-sulfoxide + Reduced thioredoxin => H2O + L-Methionine + Oxidized thioredoxin  (cytosol)
   Genes: WP_068993846.1

16. Methionine synthase, EC 2.1.1.13
   5-Methyltetrahydrofolate + L-Homocysteine => H+ + L-Methionine + 5,6,7,8-Tetrahydrofolate  (cytosol)
   Genes: WP_068990830.1

17. METS, EC 2.1.1.13
   5-Methyltetrahydrofolate + L-Homocysteine => L-Methionine + 5,6,7,8-Tetrahydrofolate  (cytosol)
   Genes: WP_068990830.1

18. Homoserine O-succinyltransferase, EC 2.3.1.46
   L-Homoserine + Succinyl-CoA => CoA + O-Succinyl-L-homoserine  (cytosol)
   Genes: WP_068992250.1

19. O-succinylhomoserine lyase (L-cysteine), EC 2.5.1.48
   L-Cysteine + O-Succinyl-L-homoserine => L-Cystathionine + H+ + Succinate  (cytosol)
   Genes: WP_068991277.1

20. Cystathionine g lyase, EC 4.4.1.1
   L-Cystathionine + H2O => 2-Oxobutanoate + L-Cysteine + Ammonium  (cytosol)
   Genes: WP_068991277.1

21. Cystathionine b-lyase, EC 4.4.1.8
   L-Cystathionine + H2O => L-Homocysteine + Ammonium + Pyruvate  (cytosol)
   Genes: WP_068991280.1

22. O succinylhomoserine lyase  H2S, EC 2.5.1.-, 2.5.1.48
   Hydrogen sulfide + O-Succinyl-L-homoserine => L-Homocysteine + Succinate  (cytosol)
   Genes: WP_068991277.1

23. O-succinylhomoserine lyase (H2S), EC 2.5.1.48
   Hydrogen sulfide + O-Succinyl-L-homoserine => H+ + L-Homocysteine + Succinate  (cytosol)
   Genes: WP_068994334.1

24. O succinylhomoserine lyase  elimination   reversible, EC 4.2.99.9
   H2O + O-Succinyl-L-homoserine => 2-Oxobutanoate + H+ + Ammonium + Succinate  (cytosol)
   Genes: WP_068991277.1

Genes: WP_068993438.1, WP_068994334.1, WP_068991277.1, WP_068991280.1, WP_068993319.1, WP_068993501.1, WP_068992250.1, WP_068993208.1, WP_068993599.1, WP_068990830.1, WP_068993846.1, WP_068991122.1